A KEGG organism pathway
Organism: Myxococcus fulvus (Prokaryotes > Bacteria > Myxococcota > Myxococcus)
Genes are placed on KEGG's reference pathway by orthology. The organism may not use every step.

Reactions
* Formaldehyde => Formate. Formaldehyde + NAD+ + H2O <=> Formate + NADH + H+ (R00604, EC 1.2.1.46). Catalysed by glutathione-independent formaldehyde dehydrogenase: MFUL124B02_40115.
* 1,2-Dichloroethane => 2-Chloroethanol. 1,2-Dichloroethane + H2O <=> 2-Chloroethanol + Hydrochloric acid (R05284, EC 3.8.1.5). Catalysed by haloalkane dehalogenase: MFUL124B02_37325, MFUL124B02_39825, MFUL124B02_16945.
* Chloroacetaldehyde => Chloroacetic acid. Chloroacetaldehyde + NAD+ + H2O <=> Chloroacetic acid + NADH + H+ (R05286, EC 1.2.1.3). Catalysed by aldehyde dehydrogenase (NAD+): MFUL124B02_27380, MFUL124B02_32810, MFUL124B02_02335, MFUL124B02_03570, MFUL124B02_03575.
* trans-1,3-Dichloropropene => trans-3-Chloro-2-propene-1-ol. trans-1,3-Dichloropropene + H2O <=> trans-3-Chloro-2-propene-1-ol + Hydrochloric acid (R05367, EC 3.8.1.5). Catalysed by haloalkane dehalogenase: MFUL124B02_37325, MFUL124B02_39825, MFUL124B02_16945.
* trans-3-Chloro-2-propene-1-ol => trans-3-Chloroallyl aldehyde. trans-3-Chloro-2-propene-1-ol + NAD+ <=> trans-3-Chloroallyl aldehyde + NADH + H+ (R05233, EC 1.1.1.1). Catalysed by S-(hydroxymethyl)glutathione dehydrogenase / alcohol dehydrogenase: MFUL124B02_20130, MFUL124B02_02340; alcohol dehydrogenase, propanol-preferring: MFUL124B02_21365, MFUL124B02_02730.
* trans-3-Chloroallyl aldehyde => trans-3-Chloroacrylic acid. trans-3-Chloroallyl aldehyde + H2O <=> trans-3-Chloroacrylic acid + 2 H+ (R05237, EC 1.2.1.3). Catalysed by aldehyde dehydrogenase (NAD+): MFUL124B02_27380, MFUL124B02_32810, MFUL124B02_02335, MFUL124B02_03570, MFUL124B02_03575.
* cis-1,3-Dichloropropene => cis-3-Chloro-2-propene-1-ol. cis-1,3-Dichloropropene + H2O <=> cis-3-Chloro-2-propene-1-ol + Hydrochloric acid (R05368, EC 3.8.1.5). Catalysed by haloalkane dehalogenase: MFUL124B02_37325, MFUL124B02_39825, MFUL124B02_16945.
* cis-3-Chloro-2-propene-1-ol => cis-3-Chloroallyl aldehyde. cis-3-Chloro-2-propene-1-ol + NAD+ <=> cis-3-Chloroallyl aldehyde + NADH + H+ (R05234, EC 1.1.1.1). Catalysed by S-(hydroxymethyl)glutathione dehydrogenase / alcohol dehydrogenase: MFUL124B02_20130, MFUL124B02_02340; alcohol dehydrogenase, propanol-preferring: MFUL124B02_21365, MFUL124B02_02730.
* cis-3-Chloroallyl aldehyde => cis-3-Chloroacrylic acid. cis-3-Chloroallyl aldehyde + H2O <=> cis-3-Chloroacrylic acid + 2 H+ (R05238, EC 1.2.1.3). Catalysed by aldehyde dehydrogenase (NAD+): MFUL124B02_27380, MFUL124B02_32810, MFUL124B02_02335, MFUL124B02_03570, MFUL124B02_03575.

The pathway described above: Chloroalkane and chloroalkene degradation - Myxococcus fulvus
KEGG pathway mfb00625
Class: Metabolism > Xenobiotics biodegradation and metabolism
